Molybdopterin biosynthesis in Williamsia limnetica

Class: Cofactor biosynthesis. Proteins placed by automatic annotation (unreviewed entries).

Member: molybdopterin molybdotransferase (EC 2.10.1.1). Genes: DFR67_10713 (A0A318RNZ1), DFR67_103179 (A0A318RT79)
  adenylyl-molybdopterin + molybdate = Mo-molybdopterin + AMP + H(+) [RHEA:35047]
Member: GTP 3',8-cyclase (EC 4.1.99.22). Genes: moaA (DFR67_106256, A0A318RJ63), moaA (DFR67_109201, A0A318RKI9)
  GTP + AH2 + S-adenosyl-L-methionine = (8S)-3',8-cyclo-7,8-dihydroguanosine 5'-triphosphate + 5'-deoxyadenosine + L-methionine + A + H(+) [RHEA:49576]
Member: cyclic pyranopterin monophosphate synthase (EC 4.6.1.17). Genes: DFR67_106249 (A0A318RQJ4)
  (8S)-3',8-cyclo-7,8-dihydroguanosine 5'-triphosphate = cyclic pyranopterin phosphate + diphosphate [RHEA:49580]
Other members. Genes: DFR67_106250 (A0A318RQT3)
